Carbohydrate-active enzymes of one genome, by CAZy family (locus or protein name [GenBank protein]).
Glycoside Hydrolases (GH) in 33 proteins; GlycosylTransferases (GT) in 16 proteins; Polysaccharide Lyases (PL) in 2 proteins; Carbohydrate Esterases (CE) in 2 proteins; Carbohydrate-Binding Modules (CBM) in 8 proteins

GH1
  ABVA80_06645 [XHW98808.1]
  ABVA80_03160 [XHX00055.1]
  ABVA80_07955 [XHW99059.1]
GH2
  ABVA80_07035 (UidA) [XHW98881.1]
  ABVA80_07905 [XHW99049.1]
GH3
  ABVA80_07000 [XHW98874.1]
GH13
  ABVA80_01835 [XHW99815.1]
  ABVA80_10060 (TreC) [XHW99439.1]
  ABVA80_01310 (DexB) [XHW99726.1]
  ABVA80_09115 [XHW99265.1]
  ABVA80_02980 [XHX00022.1]
GH23
  ABVA80_04980 [XHX00400.1]
GH25
  ABVA80_03330 [XHX00089.1]
GH32
  ABVA80_08980 [XHW99238.1]
GH35
  ABVA80_03630 [XHX00144.1]
GH38
  ABVA80_07975 [XHW99063.1]
GH73
  ABVA80_04300 [XHX00272.1]
  ABVA80_08775 [XHW99201.1]
  ABVA80_04295 [XHX00271.1]
GH77
  ABVA80_06505 (MalQ) [XHW98782.1]
GH84
  ABVA80_07960 [XHW99060.1]
GH88
  ABVA80_03480 [XHX00116.1]
GH92
  ABVA80_07945 [XHW99057.1]
GH125
  ABVA80_07970 [XHW99062.1]
GH170
  ABVA80_06635 (fragment) [XHX00516.1]
GHnc
  ABVA80_10455 [XHW99511.1]
  ABVA80_05075 [XHX00417.1]
  ABVA80_08940 [XHW99230.1]
  ABVA80_01575 [XHW99776.1]
GT2
  ABVA80_04020 [XHX00216.1]
  ABVA80_02950 [XHX00017.1]
  ABVA80_03995 [XHX00211.1]
  ABVA80_04010 [XHX00214.1]
GT4
  ABVA80_02990 [XHX00024.1]
  ABVA80_02985 [XHX00023.1]
  ABVA80_03990 (Cps2T) [XHX00210.1]
  ABVA80_04035 [XHX00219.1]
GT5
  ABVA80_03835 (GlgA) [XHX00182.1]
GT28
  ABVA80_07550 [XHW98983.1]
GT35
  ABVA80_06500 (GlgP) [XHW98781.1]
GT51
  ABVA80_09910 (Pbp2A) [XHW99412.1]
  ABVA80_00765 (Pbp1B) [XHW99627.1]
  ABVA80_08255 (Pbp1A) [XHW99103.1]
GT119
  ABVA80_03365 [XHX00096.1]
  ABVA80_03715 [XHX00159.1]
PL12
  ABVA80_03460 [XHX00112.1]
CE4
  ABVA80_07105 [XHW98895.1]
CE9
  ABVA80_08425 (NagA) [XHW99136.1]
CBM34+GH13
  ABVA80_06555 [XHW98792.1]
CBM41+CBM41+CBM48+GH13
  ABVA80_01315 [XHW99727.1]
CBM41+CBM48+GH13
  ABVA80_03815 (PulA) [XHX00503.1]
CBM48+GH13
  ABVA80_03820 (GlgB) [XHX00179.1]
CBM50
  ABVA80_02720 [XHW99979.1]
CBM70+PL8
  ABVA80_03510 [XHX00122.1]

This is Streptococcus dysgalactiae subsp. equisimilis MGCS35755.